L-isoleucine biosynthesis in Tindallia magadiensis

Class: Amino-acid biosynthesis. Proteins placed by automatic annotation (unreviewed entries).

Sub-pathway: L-isoleucine from 2-oxobutanoate
Step 1 of 4: acetolactate synthase (EC 2.2.1.6). Genes: SAMN05192551_10747 (A0A1I3FUG7), SAMN05192551_10751 (A0A1I3FUW0), SAMN05192551_10768 (A0A1I3FVU1), SAMN05192551_10769 (A0A1I3FVV4)
  2 pyruvate + H(+) = (2S)-2-acetolactate + CO2 [RHEA:25249]
Step 2 of 4: ketol-acid reductoisomerase (NADP(+)) (EC 1.1.1.86); ketol-acid reductoisomerase [NAD(P)(+)] (EC 1.1.1.383). Genes: ilvC (SAMN05192551_10748, A0A1I3FUV4)
  (2R)-2,3-dihydroxy-3-methylbutanoate + NADP(+) = (2S)-2-acetolactate + NADPH + H(+) [RHEA:22068]
  (2R,3R)-2,3-dihydroxy-3-methylpentanoate + NADP(+) = (S)-2-ethyl-2-hydroxy-3-oxobutanoate + NADPH + H(+) [RHEA:13493]
Step 3 of 4: dihydroxy-acid dehydratase (EC 4.2.1.9). Genes: ilvD (SAMN05192551_105181, A0A1I3EUM0)
  (2R)-2,3-dihydroxy-3-methylbutanoate = 3-methyl-2-oxobutanoate + H2O [RHEA:24809]
  (2R,3R)-2,3-dihydroxy-3-methylpentanoate = (S)-3-methyl-2-oxopentanoate + H2O [RHEA:27694]
Step 4 of 4: branched-chain-amino-acid transaminase (EC 2.6.1.42). Genes: SAMN05192551_104154 (A0A1I3DXS5)
  L-valine + 2-oxoglutarate = 3-methyl-2-oxobutanoate + L-glutamate [RHEA:24813]
  L-isoleucine + 2-oxoglutarate = (S)-3-methyl-2-oxopentanoate + L-glutamate [RHEA:24801]
  L-leucine + 2-oxoglutarate = 4-methyl-2-oxopentanoate + L-glutamate [RHEA:18321]
